Pathway: Proteasome - Streptomyces spectabilis
KEGG pathway sspb03050
Organism: Streptomyces spectabilis (Prokaryotes > Bacteria > Actinomycetota > Streptomyces)
Projected from a reference pathway through KEGG orthologs, so not all of it need apply to this organism.
Class: Genetic Information Processing > Folding, sorting and degradation

The proteasome is a protein-destroying apparatus involved in many essential cellular functions, such as regulation of cell cycle, cell differentiation, signal transduction pathways, antigen processing for appropriate immune responses, stress signaling, inflammatory responses, and apoptosis. It is capable of degrading a variety of cellular proteins in a rapid and timely fashion and most substrate proteins are modified by ubiquitin before their degradation by the proteasome. The proteasome is a large protein complex consisting of a proteolytic core called the 20S particle and ancillary factors that regulate its activity in various ways. The most common form is the 26S proteasome containing one 20S core particle and two 19S regulatory particles that enable the proteasome to degrade ubiquitinated proteins by an ATP-dependent mechanism. Another form is the immunoproteasome containing two 11S regulatory particles, PA28 alpha and PA28 beta, which are induced by interferon gamma under the conditions of intensified immune response. Other regulatory particles include PA28 gamma and PA200. Although PA28 gamma also belongs to a family of activators of the 20S proteasome, it is localized within the nucleus and forms a homoheptamer. PA28 gamma has been implicated in the regulation of cell cycle progression and apoptosis. PA200 has been identified as a large nuclear protein that stimulates proteasomal hydrolysis of peptides.

## Genes
arc (CP982_09585): proteasome ATPase [K13527]
prcA (CP982_09560): proteasome subunit alpha [K03432; EC 3.4.25.1]
prcB (CP982_05620): proteasome subunit beta [K03433; EC 3.4.25.1]
prcB (CP982_09565): proteasome subunit beta [K03433; EC 3.4.25.1]
